Organism: Aspergillus fumigatiaffinis. Proteins placed by automatic annotation (unreviewed entries).

Member: molybdopterin-synthase adenylyltransferase (EC 2.7.7.80); molybdopterin synthase sulfurtransferase (EC 2.8.1.11). Genes: uba4 (CNMCM6805_003884, A0A8H4HBS0)
  [molybdopterin-synthase sulfur-carrier protein]-C-terminal Gly-Gly + ATP + H(+) = [molybdopterin-synthase sulfur-carrier protein]-C-terminal Gly-Gly-AMP + diphosphate [RHEA:43616]
  [molybdopterin-synthase sulfur-carrier protein]-C-terminal Gly-Gly-AMP + S-sulfanyl-L-cysteinyl-[cysteine desulfurase] + AH2 = [molybdopterin-synthase sulfur-carrier protein]-C-terminal-Gly-aminoethanethioate + L-cysteinyl-[cysteine desulfurase] + A + AMP + 2 H(+) [RHEA:48612]
Member: tRNA carboxymethyluridine synthase (EC 2.3.1.311). Genes: CNMCM6805_009807 (A0A8H4H874)
  uridine(34) in tRNA + acetyl-CoA + S-adenosyl-L-methionine + H2O = 5-(carboxymethyl)uridine(34) in tRNA + 5'-deoxyadenosine + L-methionine + CoA + 2 H(+) [RHEA:61020]
Other members. Genes: CNMCM6805_009149 (A0A8H4GJ00), CNMCM6805_009505 (A0A8H4GJG9), NCS6 (CNMCM6805_007552, A0A8H4GTK2), CNMCM6805_006331 (A0A8H4GYJ3), CNMCM6805_007869 (A0A8H4H485), CNMCM6805_000066 (A0A8H4M7S6), NCS2 (CNMCM6805_006207, A0A8H4MCI3), CNMCM6805_003618 (A0A8H4MGZ9)

Pathway: 5-methoxycarbonylmethyl-2-thiouridine-tRNA biosynthesis (trna modification) in Aspergillus fumigatiaffinis.
